Organism: Triticum dicoccoides
Source: MapMan bin assignment (PLAZA 5.0)

Subgroup 1 (11):
- LOC119285296 (THO complex subunit 4A-like)
- LOC119286112 (THO complex subunit 4A-like)
- LOC119290801 (THO complex subunit 4A-like)
- LOC119295681 (THO complex subunit 4B-like)
- LOC119329098 (THO complex subunit 4D-like)
- LOC119336386 (THO complex subunit 4D-like)
- LOC119352964 (THO complex subunit 4D-like)
- LOC119362027 (THO complex subunit 4D-like)
- LOC119363660 (THO complex subunit 4A-like)
- TRIDC5AG026180
- TRIDC5BG027330

UAP56-associated factor (2):
LOC119317670, LOC119323340

MapMan bin: RNA processing > messenger ribonucleoparticle (mRNP) export > TREX/THO mRNP trafficking complex > mRNA export adaptor activities
Identifier: 16.10.1.2
Parent bin: RNA processing > messenger ribonucleoparticle (mRNP) export > TREX/THO mRNP trafficking complex
Child terms with annotated genes: RNA processing > messenger ribonucleoparticle (mRNP) export > TREX/THO mRNP trafficking complex > mRNA export adaptor activities > mRNA-binding adaptor (ALY/Tho4) (11); RNA processing > messenger ribonucleoparticle (mRNP) export > TREX/THO mRNP trafficking complex > mRNA export adaptor activities > UAP56-associated factor (UIEF) (2)
